Fatty acid beta-oxidation in Montanilutibacter psychrotolerans

Class: Lipid metabolism. Proteins placed by automatic annotation (unreviewed entries).

Member: long-chain-acyl-CoA dehydrogenase (EC 1.3.8.8); medium-chain acyl-CoA dehydrogenase (EC 1.3.8.7). Genes: EER27_00675 (A0A3M8SYP1)
  a long-chain 2,3-saturated fatty acyl-CoA + oxidized [electron-transfer flavoprotein] + H(+) = a long-chain (2E)-enoyl-CoA + reduced [electron-transfer flavoprotein] [RHEA:17721]
  a medium-chain 2,3-saturated fatty acyl-CoA + oxidized [electron-transfer flavoprotein] + H(+) = a medium-chain (2E)-enoyl-CoA + reduced [electron-transfer flavoprotein] [RHEA:14477]
Member: 3-hydroxyacyl-CoA dehydrogenase (EC 1.1.1.35). Genes: EER27_06250 (A0A3M8SVJ8), EER27_04020 (A0A3M8SZV5)
  a (3S)-3-hydroxyacyl-CoA + NAD(+) = a 3-oxoacyl-CoA + NADH + H(+) [RHEA:22432]
